Organism: Pygocentrus nattereri. Proteins placed by automatic annotation (unreviewed entries).

Member: molybdopterin molybdotransferase (EC 2.10.1.1); molybdopterin adenylyltransferase (EC 2.7.7.75). Genes: ENSPNAG00000001992.2 (A0A3B4C0S2), ENSPNAG00000028380.2 (A0A3B4DC84)
  adenylyl-molybdopterin + molybdate = Mo-molybdopterin + AMP + H(+) [RHEA:35047]
  molybdopterin + ATP + H(+) = adenylyl-molybdopterin + diphosphate [RHEA:31331]
Member: molybdopterin-synthase adenylyltransferase (EC 2.7.7.80); molybdopterin synthase sulfurtransferase (EC 2.8.1.11). Genes: MOCS3 (A0A3B4CHE2)
  [molybdopterin-synthase sulfur-carrier protein]-C-terminal Gly-Gly + ATP + H(+) = [molybdopterin-synthase sulfur-carrier protein]-C-terminal Gly-Gly-AMP + diphosphate [RHEA:43616]
  [molybdopterin-synthase sulfur-carrier protein]-C-terminal Gly-Gly-AMP + S-sulfanyl-L-cysteinyl-[cysteine desulfurase] + AH2 = [molybdopterin-synthase sulfur-carrier protein]-C-terminal-Gly-aminoethanethioate + L-cysteinyl-[cysteine desulfurase] + A + AMP + 2 H(+) [RHEA:48612]
Member: cyclic pyranopterin monophosphate synthase (EC 4.6.1.17); GTP 3',8-cyclase (EC 4.1.99.22). Genes: MOCS1 (A0A3B4C0C8)
  (8S)-3',8-cyclo-7,8-dihydroguanosine 5'-triphosphate = cyclic pyranopterin phosphate + diphosphate [RHEA:49580]
  GTP + AH2 + S-adenosyl-L-methionine = (8S)-3',8-cyclo-7,8-dihydroguanosine 5'-triphosphate + 5'-deoxyadenosine + L-methionine + A + H(+) [RHEA:49576]

Pathway: molybdopterin biosynthesis (cofactor biosynthesis) in Pygocentrus nattereri.
